RNA biosynthesis > RNA polymerase II-dependent transcription > transcription co-activation > MEDIATOR complex > tail module > component MED3/MED27
Trifolium pratense, MapMan bin assignment (PLAZA 5.0)

Identifier: 15.3.4.4.3.2
Parent bin: RNA biosynthesis > RNA polymerase II-dependent transcription > transcription co-activation > MEDIATOR complex > tail module

Genes assigned to this bin (2):
- TPR.G14083
- TPR.G35563
